# GSMUA_Achr8G15820_001 targets (part 1 of 3)

Organism: Musa acuminata
Source: PlantRegMap
Method: promoter scan with the factor's binding motif, no further support

Genes with the motif in their promoter (3244):
GSMUA_Achr11G20540_001, GSMUA_Achr5G17760_001, GSMUA_Achr2G22630_001, GSMUA_Achr1G11560_001, GSMUA_Achr1G09430_001, GSMUA_Achr6G26940_001, GSMUA_Achr5G24970_001, GSMUA_Achr10G20310_001, GSMUA_Achr1G15620_001, GSMUA_Achr5G29260_001, GSMUA_Achr2G13190_001, GSMUA_Achr8G15560_001, GSMUA_Achr7G08810_001, GSMUA_Achr2G23020_001, GSMUA_Achr3G29134_001, GSMUA_Achr3G05640_001, GSMUA_Achr2G16450_001, GSMUA_Achr5G09470_001, GSMUA_Achr5G28240_001, GSMUA_Achr10G13572_001, GSMUA_Achr3G17130_001, GSMUA_Achr5G09020_001, GSMUA_Achr11G16560_001, GSMUA_Achr11G12170_001, GSMUA_Achr11G13770_001,
GSMUA_Achr6G18030_001, GSMUA_Achr1G16820_001, GSMUA_Achr1G18440_001, GSMUA_Achr9G18250_001, GSMUA_Achr5G07440_001, GSMUA_Achr9G03670_001, GSMUA_Achr9G17440_001, GSMUA_Achr5G14050_001, GSMUA_Achr6G10320_001, GSMUA_Achr1G13100_001, GSMUA_Achr1G09840_001, GSMUA_Achr3G13180_001, GSMUA_Achr3G07850_001, GSMUA_Achr3G05440_001, GSMUA_AchrUn_randomG20620_001, GSMUA_Achr9G09710_001, GSMUA_AchrUn_randomG17340_001, GSMUA_Achr10G20460_001, GSMUA_Achr3G19880_001, GSMUA_Achr1G26710_001, GSMUA_Achr4G19840_001, GSMUA_Achr5G05410_001, GSMUA_Achr3G22900_001, GSMUA_Achr10G30900_001, GSMUA_Achr4G00220_001,
GSMUA_Achr7G00590_001, GSMUA_Achr2G02480_001, GSMUA_Achr6G27730_001, GSMUA_Achr3G11780_001, GSMUA_Achr7G00340_001, GSMUA_Achr11G21550_001, GSMUA_Achr10G11170_001, GSMUA_Achr1G06440_001, GSMUA_Achr2G13450_001, GSMUA_Achr7G09440_001, GSMUA_Achr10G03170_001, GSMUA_Achr7G01560_001, GSMUA_Achr6G03230_001, GSMUA_Achr7G18300_001, GSMUA_Achr10G00670_001, GSMUA_Achr1G11110_001, GSMUA_Achr8G12350_001, GSMUA_Achr2G17880_001, GSMUA_Achr5G19580_001, GSMUA_Achr8G23860_001, GSMUA_Achr1G16210_001, GSMUA_Achr10G00480_001, GSMUA_Achr11G19470_001, GSMUA_Achr11G01560_001, GSMUA_Achr10G25470_001,
GSMUA_Achr11G03450_001, GSMUA_Achr11G11090_001, GSMUA_Achr4G09610_001, GSMUA_Achr2G11880_001, GSMUA_Achr6G01570_001, GSMUA_Achr5G03890_001, GSMUA_Achr8G14250_001, GSMUA_Achr11G24440_001, GSMUA_Achr3G01770_001, GSMUA_Achr4G33190_001, GSMUA_Achr7G11100_001, GSMUA_Achr4G20320_001, GSMUA_Achr10G15110_001, GSMUA_Achr2G09480_001, GSMUA_AchrUn_randomG14000_001, GSMUA_Achr11G17740_001, GSMUA_Achr9G01220_001, GSMUA_Achr4G24060_001, GSMUA_Achr7G20600_001, GSMUA_Achr6G21600_001, GSMUA_Achr10G05410_001, GSMUA_AchrUn_randomG17740_001, GSMUA_Achr3G29290_001, GSMUA_Achr4G00630_001, GSMUA_Achr7G05220_001,
GSMUA_Achr8G05890_001, GSMUA_Achr2G02070_001, GSMUA_Achr8G30600_001, GSMUA_Achr4G02690_001, GSMUA_Achr6G26700_001, GSMUA_Achr2G02040_001, GSMUA_Achr6G02890_001, GSMUA_Achr7G06800_001, GSMUA_Achr3G18370_001, GSMUA_Achr3G23280_001, GSMUA_Achr5G04850_001, GSMUA_AchrUn_randomG22740_001, GSMUA_Achr6G14240_001, GSMUA_Achr8G32270_001, GSMUA_Achr3G23750_001, GSMUA_Achr10G04450_001, GSMUA_Achr6G26050_001, GSMUA_AchrUn_randomG19740_001, GSMUA_Achr6G04510_001, GSMUA_Achr5G15570_001, GSMUA_Achr7G18910_001, GSMUA_AchrUn_randomG12540_001, GSMUA_Achr3G00200_001, GSMUA_Achr9G15600_001, GSMUA_Achr6G06680_001,
GSMUA_Achr7G19620_001, GSMUA_Achr4G02190_001, GSMUA_Achr1G25930_001, GSMUA_Achr3G21650_001, GSMUA_Achr9G03180_001, GSMUA_Achr11G21710_001, GSMUA_Achr8G09190_001, GSMUA_Achr6G00250_001, GSMUA_Achr10G01020_001, GSMUA_Achr11G03200_001, GSMUA_Achr5G26930_001, GSMUA_Achr1G08560_001, GSMUA_Achr10G05900_001, GSMUA_Achr7G07150_001, GSMUA_Achr4G07140_001, GSMUA_Achr6G03310_001, GSMUA_Achr1G03640_001, GSMUA_Achr5G10190_001, GSMUA_Achr9G01920_001, GSMUA_Achr7G02580_001, GSMUA_Achr2G13050_001, GSMUA_AchrUn_randomG19580_001, GSMUA_Achr7G14230_001, GSMUA_Achr3G24280_001, GSMUA_Achr8G11830_001,
GSMUA_Achr1G27970_001, GSMUA_Achr5G15562_001, GSMUA_Achr5G01890_001, GSMUA_Achr10G26170_001, GSMUA_Achr8G15540_001, GSMUA_Achr11G08830_001, GSMUA_Achr11G18650_001, GSMUA_Achr7G11640_001, GSMUA_Achr6G05800_001, GSMUA_Achr3G16510_001, GSMUA_Achr11G25680_001, GSMUA_Achr8G11300_001, GSMUA_Achr5G05520_001, GSMUA_Achr5G20270_001, GSMUA_Achr8G27650_001, GSMUA_Achr4G16060_001, GSMUA_Achr1G03180_001, GSMUA_Achr8G26260_001, GSMUA_Achr10G17200_001, GSMUA_Achr7G12100_001, GSMUA_Achr9G30770_001, GSMUA_Achr2G04540_001, GSMUA_Achr6G06990_001, GSMUA_Achr5G29000_001, GSMUA_Achr11G24260_001,
GSMUA_Achr9G26960_001, GSMUA_Achr11G00600_001, GSMUA_Achr11G21040_001, GSMUA_AchrUn_randomG26880_001, GSMUA_Achr6G29640_001, GSMUA_Achr11G01130_001, GSMUA_Achr3G23850_001, GSMUA_Achr6G06060_001, GSMUA_Achr8G10090_001, GSMUA_Achr11G02190_001, GSMUA_AchrUn_randomG12800_001, GSMUA_Achr3G07860_001, GSMUA_Achr8G20252_001, GSMUA_AchrUn_randomG20680_001, GSMUA_Achr3G18270_001, GSMUA_Achr6G15310_001, GSMUA_Achr10G09410_001, GSMUA_Achr3G20140_001, GSMUA_Achr5G14900_001, GSMUA_Achr10G28540_001, GSMUA_Achr1G23550_001, GSMUA_Achr10G27140_001, GSMUA_Achr10G13210_001, GSMUA_Achr7G10770_001, GSMUA_Achr4G07730_001,
GSMUA_Achr6G21480_001, GSMUA_Achr3G06000_001, GSMUA_Achr11G09900_001, GSMUA_Achr9G11020_001, GSMUA_Achr7G00750_001, GSMUA_Achr2G14860_001, GSMUA_Achr4G22860_001, GSMUA_Achr9G17600_001, GSMUA_Achr10G07600_001, GSMUA_AchrUn_randomG07860_001, GSMUA_Achr10G28400_001, GSMUA_AchrUn_randomG22610_001, GSMUA_Achr2G22680_001, GSMUA_Achr6G14800_001, GSMUA_Achr5G19870_001, GSMUA_Achr11G11930_001, GSMUA_Achr6G35760_001, GSMUA_Achr9G28980_001, GSMUA_Achr7G03340_001, GSMUA_Achr6G04360_001, GSMUA_Achr4G29320_001, GSMUA_Achr7G24210_001, GSMUA_Achr9G29080_001, GSMUA_Achr2G14930_001, GSMUA_Achr2G15630_001,
GSMUA_Achr3G16630_001, GSMUA_Achr6G34410_001, GSMUA_Achr3G17700_001, GSMUA_Achr5G07140_001, GSMUA_Achr8G22890_001, GSMUA_Achr5G14710_001, GSMUA_Achr4G25500_001, GSMUA_Achr10G23710_001, GSMUA_AchrUn_randomG11090_001, GSMUA_Achr6G05270_001, GSMUA_Achr1G04800_001, GSMUA_Achr6G24440_001, GSMUA_Achr7G24820_001, GSMUA_Achr9G15560_001, GSMUA_Achr6G07720_001, GSMUA_Achr3G27620_001, GSMUA_Achr8G28330_001, GSMUA_Achr10G21320_001, GSMUA_Achr5G15880_001, GSMUA_Achr8G16580_001, GSMUA_Achr8G16060_001, GSMUA_Achr3G03990_001, GSMUA_Achr1G19270_001, GSMUA_Achr6G29870_001, GSMUA_Achr1G21410_001,
GSMUA_Achr4G11170_001, GSMUA_Achr3G04250_001, GSMUA_Achr1G01250_001, GSMUA_Achr10G15560_001, GSMUA_Achr5G20030_001, GSMUA_AchrUn_randomG12310_001, GSMUA_Achr11G01660_001, GSMUA_Achr1G10970_001, GSMUA_Achr1G18880_001, GSMUA_Achr11G09300_001, GSMUA_Achr11G03020_001, GSMUA_Achr10G09740_001, GSMUA_Achr9G15690_001, GSMUA_Achr10G03240_001, GSMUA_Achr2G19640_001, GSMUA_AchrUn_randomG01310_001, GSMUA_Achr6G33250_001, GSMUA_Achr7G24420_001, GSMUA_Achr1G21830_001, GSMUA_Achr1G07350_001, GSMUA_Achr10G14030_001, GSMUA_Achr3G06800_001, GSMUA_Achr8G05940_001, GSMUA_Achr9G17630_001, GSMUA_AchrUn_randomG17450_001,
GSMUA_Achr3G10010_001, GSMUA_Achr3G09020_001, GSMUA_Achr6G08240_001, GSMUA_Achr6G21060_001, GSMUA_Achr4G09400_001, GSMUA_Achr9G30940_001, GSMUA_Achr7G26320_001, GSMUA_Achr3G21100_001, GSMUA_Achr4G00200_001, GSMUA_Achr3G18670_001, GSMUA_Achr5G03320_001, GSMUA_Achr10G22020_001, GSMUA_Achr2G12820_001, GSMUA_Achr2G19390_001, GSMUA_Achr8G04560_001, GSMUA_Achr6G18370_001, GSMUA_Achr4G30720_001, GSMUA_Achr4G04250_001, GSMUA_Achr8G03020_001, GSMUA_Achr1G25670_001, GSMUA_Achr10G13730_001, GSMUA_Achr2G14670_001, GSMUA_Achr8G33640_001, GSMUA_Achr3G20860_001, GSMUA_Achr1G21390_001,
GSMUA_Achr9G25420_001, GSMUA_Achr9G11635_001, GSMUA_AchrUn_randomG22620_001, GSMUA_Achr3G04920_001, GSMUA_Achr10G21440_001, GSMUA_Achr8G01850_001, GSMUA_Achr8G01050_001, GSMUA_Achr3G15040_001, GSMUA_Achr11G13490_001, GSMUA_Achr11G18220_001, GSMUA_AchrUn_randomG12260_001, GSMUA_Achr11G00890_001, GSMUA_Achr4G18880_001, GSMUA_Achr3G24150_001, GSMUA_Achr1G24720_001, GSMUA_Achr9G13150_001, GSMUA_Achr4G02140_001, GSMUA_Achr9G22730_001, GSMUA_Achr9G06950_001, GSMUA_Achr4G11570_001, GSMUA_Achr4G19130_001, GSMUA_Achr2G02030_001, GSMUA_Achr1G00870_001, GSMUA_Achr1G10890_001, GSMUA_AchrUn_randomG13240_001,
GSMUA_Achr4G17710_001, GSMUA_Achr8G31970_001, GSMUA_Achr3G00550_001, GSMUA_Achr8G03870_001, GSMUA_AchrUn_randomG19390_001, GSMUA_AchrUn_randomG04340_001, GSMUA_Achr10G03220_001, GSMUA_Achr9G13302_001, GSMUA_Achr10G03090_001, GSMUA_Achr9G22240_001, GSMUA_Achr6G25320_001, GSMUA_Achr9G08700_001, GSMUA_Achr3G30980_001, GSMUA_Achr11G01770_001, GSMUA_Achr6G06110_001, GSMUA_Achr10G02650_001, GSMUA_Achr8G27570_001, GSMUA_Achr9G07620_001, GSMUA_Achr11G00660_001, GSMUA_Achr9G19770_001, GSMUA_Achr4G09000_001, GSMUA_Achr11G01250_001, GSMUA_Achr10G00760_001, GSMUA_Achr4G00290_001, GSMUA_AchrUn_randomG14960_001,
GSMUA_AchrUn_randomG22890_001, GSMUA_Achr8G23370_001, GSMUA_Achr2G04960_001, GSMUA_Achr7G09310_001, GSMUA_Achr8G30380_001, GSMUA_Achr5G18330_001, GSMUA_AchrUn_randomG00670_001, GSMUA_AchrUn_randomG08950_001, GSMUA_Achr10G19180_001, GSMUA_Achr3G14300_001, GSMUA_Achr11G03910_001, GSMUA_Achr2G17150_001, GSMUA_Achr8G07300_001, GSMUA_Achr10G12470_001, GSMUA_AchrUn_randomG21240_001, GSMUA_Achr7G00120_001, GSMUA_Achr11G00270_001, GSMUA_Achr8G03830_001, GSMUA_Achr7G06670_001, GSMUA_Achr9G20810_001, GSMUA_Achr1G12670_001, GSMUA_AchrUn_randomG10380_001, GSMUA_Achr3G11720_001, GSMUA_Achr9G23170_001, GSMUA_Achr1G09080_001,
GSMUA_Achr5G00950_001, GSMUA_Achr6G25240_001, GSMUA_AchrUn_randomG26720_001, GSMUA_Achr3G31670_001, GSMUA_Achr5G08480_001, GSMUA_Achr4G11580_001, GSMUA_Achr8G13550_001, GSMUA_AchrUn_randomG16980_001, GSMUA_Achr6G15760_001, GSMUA_Achr10G12460_001, GSMUA_Achr1G17920_001, GSMUA_Achr7G18670_001, GSMUA_Achr1G06860_001, GSMUA_Achr8G02750_001, GSMUA_Achr5G05210_001, GSMUA_Achr8G16840_001, GSMUA_Achr1G10150_001, GSMUA_Achr4G24250_001, GSMUA_Achr11G25210_001, GSMUA_Achr1G17680_001, GSMUA_Achr6G01280_001, GSMUA_Achr7G19290_001, GSMUA_Achr3G29520_001, GSMUA_Achr6G29020_001, GSMUA_Achr8G33610_001,
GSMUA_Achr9G24600_001, GSMUA_Achr7G23330_001, GSMUA_Achr1G07210_001, GSMUA_Achr10G18440_001, GSMUA_Achr10G15390_001, GSMUA_Achr10G05960_001, GSMUA_Achr5G02060_001, GSMUA_Achr3G14440_001, GSMUA_Achr5G02910_001, GSMUA_Achr5G03250_001, GSMUA_Achr1G04230_001, GSMUA_Achr10G26350_001, GSMUA_Achr10G09290_001, GSMUA_Achr3G15580_001, GSMUA_Achr11G21630_001, GSMUA_Achr11G08590_001, GSMUA_Achr2G01220_001, GSMUA_Achr1G16230_001, GSMUA_Achr9G10710_001, GSMUA_Achr3G08410_001, GSMUA_Achr5G10840_001, GSMUA_Achr6G14670_001, GSMUA_Achr6G35740_001, GSMUA_Achr11G19160_001, GSMUA_Achr2G05590_001,
GSMUA_Achr3G07630_001, GSMUA_Achr3G29940_001, GSMUA_Achr3G20910_001, GSMUA_Achr9G04400_001, GSMUA_Achr3G08420_001, GSMUA_Achr8G24040_001, GSMUA_Achr5G06380_001, GSMUA_Achr5G25240_001, GSMUA_Achr6G22070_001, GSMUA_Achr8G12140_001, GSMUA_Achr8G27770_001, GSMUA_Achr1G17590_001, GSMUA_Achr6G31970_001, GSMUA_Achr4G00240_001, GSMUA_Achr4G24720_001, GSMUA_Achr6G29560_001, GSMUA_Achr9G30030_001, GSMUA_Achr2G16940_001, GSMUA_Achr2G16660_001, GSMUA_Achr3G11560_001, GSMUA_Achr6G29660_001, GSMUA_Achr3G22690_001, GSMUA_Achr6G31240_001, GSMUA_Achr4G30450_001, GSMUA_AchrUn_randomG20090_001,
GSMUA_Achr3G02050_001, GSMUA_Achr2G15260_001, GSMUA_Achr6G02800_001, GSMUA_AchrUn_randomG11710_001, GSMUA_Achr2G18830_001, GSMUA_Achr6G21140_001, GSMUA_Achr5G09200_001, GSMUA_Achr3G21480_001, GSMUA_Achr6G06230_001, GSMUA_Achr1G00890_001, GSMUA_Achr3G29340_001, GSMUA_Achr2G02570_001, GSMUA_Achr4G03430_001, GSMUA_Achr6G34980_001, GSMUA_Achr6G26170_001, GSMUA_Achr11G08360_001, GSMUA_Achr10G22160_001, GSMUA_Achr9G03820_001, GSMUA_Achr11G02420_001, GSMUA_Achr1G18940_001, GSMUA_Achr3G05100_001, GSMUA_Achr9G04830_001, GSMUA_Achr7G19150_001, GSMUA_AchrUn_randomG11250_001, GSMUA_Achr9G27630_001,
GSMUA_Achr3G21180_001, GSMUA_Achr4G05720_001, GSMUA_Achr2G15620_001, GSMUA_Achr1G00032_001, GSMUA_AchrUn_randomG25140_001, GSMUA_Achr10G20030_001, GSMUA_Achr7G13730_001, GSMUA_AchrUn_randomG10760_001, GSMUA_Achr11G23870_001, GSMUA_Achr11G02340_001, GSMUA_Achr4G32890_001, GSMUA_Achr3G07350_001, GSMUA_Achr6G12450_001, GSMUA_Achr1G22790_001, GSMUA_Achr8G07810_001, GSMUA_Achr7G03130_001, GSMUA_Achr2G22160_001, GSMUA_Achr9G27770_001, GSMUA_Achr4G05770_001, GSMUA_Achr2G04030_001, GSMUA_Achr7G05520_001, GSMUA_Achr2G20650_001, GSMUA_Achr6G22810_001, GSMUA_Achr11G19950_001, GSMUA_Achr8G24060_001,
GSMUA_Achr8G20060_001, GSMUA_Achr3G06250_001, GSMUA_Achr9G19990_001, GSMUA_Achr7G22470_001, GSMUA_Achr2G10000_001, GSMUA_Achr11G24320_001, GSMUA_Achr8G12540_001, GSMUA_Achr1G14060_001, GSMUA_Achr10G05530_001, GSMUA_Achr3G22810_001, GSMUA_Achr1G13350_001, GSMUA_Achr1G09390_001, GSMUA_AchrUn_randomG14950_001, GSMUA_Achr11G22260_001, GSMUA_Achr9G25450_001, GSMUA_Achr8G00130_001, GSMUA_Achr3G06060_001, GSMUA_Achr1G20110_001, GSMUA_Achr3G25130_001, GSMUA_Achr9G30560_001, GSMUA_Achr6G15393_001, GSMUA_Achr1G26420_001, GSMUA_Achr6G29040_001, GSMUA_Achr9G18680_001, GSMUA_Achr3G07900_001,
GSMUA_Achr7G06550_001, GSMUA_Achr4G02080_001, GSMUA_Achr3G00510_001, GSMUA_Achr10G25190_001, GSMUA_AchrUn_randomG14360_001, GSMUA_Achr5G27040_001, GSMUA_Achr2G08610_001, GSMUA_Achr5G17610_001, GSMUA_Achr10G06900_001, GSMUA_Achr1G08160_001, GSMUA_Achr9G11330_001, GSMUA_Achr4G00730_001, GSMUA_Achr8G14010_001, GSMUA_Achr11G11160_001, GSMUA_Achr4G10120_001, GSMUA_Achr3G18140_001, GSMUA_Achr4G12830_001, GSMUA_Achr1G09790_001, GSMUA_Achr4G04820_001, GSMUA_Achr8G31040_001, GSMUA_AchrUn_randomG13090_001, GSMUA_Achr8G30350_001, GSMUA_Achr1G22870_001, GSMUA_AchrUn_randomG10440_001, GSMUA_Achr1G22880_001,
GSMUA_Achr11G21790_001, GSMUA_Achr4G14940_001, GSMUA_Achr1G11160_001, GSMUA_Achr6G32970_001, GSMUA_Achr9G28590_001, GSMUA_Achr8G09240_001, GSMUA_Achr10G07440_001, GSMUA_Achr5G03230_001, GSMUA_Achr1G03210_001, GSMUA_Achr2G03110_001, GSMUA_Achr8G08390_001, GSMUA_Achr4G33010_001, GSMUA_Achr7G15880_001, GSMUA_Achr1G24190_001, GSMUA_Achr6G05950_001, GSMUA_Achr1G15950_001, GSMUA_AchrUn_randomG17140_001, GSMUA_Achr3G19440_001, GSMUA_Achr9G20990_001, GSMUA_Achr8G22720_001, GSMUA_Achr3G26400_001, GSMUA_Achr10G27280_001, GSMUA_AchrUn_randomG13560_001, GSMUA_Achr3G01440_001, GSMUA_Achr3G29980_001,
GSMUA_Achr11G08820_001, GSMUA_Achr6G09470_001, GSMUA_Achr3G21020_001, GSMUA_Achr7G01270_001, GSMUA_Achr5G18060_001, GSMUA_Achr9G22720_001, GSMUA_Achr1G08420_001, GSMUA_Achr4G20420_001, GSMUA_Achr7G11830_001, GSMUA_Achr5G27020_001, GSMUA_Achr1G11170_001, GSMUA_Achr6G30580_001, GSMUA_Achr11G14960_001, GSMUA_Achr3G06770_001, GSMUA_Achr1G14420_001, GSMUA_Achr8G21350_001, GSMUA_Achr1G03200_001, GSMUA_Achr6G01490_001, GSMUA_Achr4G32460_001, GSMUA_Achr5G09330_001, GSMUA_Achr3G31700_001, GSMUA_Achr8G03520_001, GSMUA_Achr9G06170_001, GSMUA_Achr8G09210_001, GSMUA_Achr6G16250_001,
GSMUA_AchrUn_randomG22940_001, GSMUA_Achr2G01660_001, GSMUA_Achr11G24730_001, GSMUA_Achr9G09500_001, GSMUA_Achr7G00430_001, GSMUA_Achr5G09710_001, GSMUA_Achr1G11410_001, GSMUA_Achr1G01030_001, GSMUA_Achr7G18520_001, GSMUA_Achr7G00790_001, GSMUA_Achr11G03390_001, GSMUA_Achr2G04110_001, GSMUA_Achr4G28240_001, GSMUA_Achr3G06530_001, GSMUA_Achr3G30490_001, GSMUA_Achr7G18750_001, GSMUA_Achr8G25620_001, GSMUA_Achr6G19290_001, GSMUA_Achr1G04470_001, GSMUA_AchrUn_randomG10670_001, GSMUA_Achr11G16200_001, GSMUA_Achr9G13303_001, GSMUA_Achr8G23100_001, GSMUA_Achr11G11640_001, GSMUA_Achr9G01110_001,
GSMUA_Achr9G25560_001, GSMUA_Achr2G00020_001, GSMUA_Achr4G23890_001, GSMUA_Achr3G23250_001, GSMUA_Achr8G17940_001, GSMUA_Achr6G15180_001, GSMUA_AchrUn_randomG04220_001, GSMUA_Achr7G25110_001, GSMUA_AchrUn_randomG08820_001, GSMUA_Achr2G22130_001, GSMUA_Achr1G03520_001, GSMUA_Achr10G04710_001, GSMUA_Achr6G34840_001, GSMUA_Achr10G11000_001, GSMUA_Achr11G15000_001, GSMUA_Achr1G24140_001, GSMUA_Achr8G18480_001, GSMUA_Achr6G11220_001, GSMUA_Achr2G14800_001, GSMUA_Achr4G11430_001, GSMUA_Achr3G09930_001, GSMUA_Achr7G08900_001, GSMUA_Achr9G05820_001, GSMUA_Achr3G13070_001, GSMUA_Achr9G06610_001,
GSMUA_Achr9G14570_001, GSMUA_Achr4G33030_001, GSMUA_Achr8G13010_001, GSMUA_Achr4G15290_001, GSMUA_Achr4G22980_001, GSMUA_Achr3G12350_001, GSMUA_Achr9G16430_001, GSMUA_Achr11G03430_001, GSMUA_Achr6G09540_001, GSMUA_Achr4G17400_001, GSMUA_Achr10G23860_001, GSMUA_AchrUn_randomG04780_001, GSMUA_Achr2G19410_001, GSMUA_Achr8G29730_001, GSMUA_Achr7G17410_001, GSMUA_Achr5G01840_001, GSMUA_Achr1G07490_001, GSMUA_Achr5G26322_001, GSMUA_Achr8G06540_001, GSMUA_Achr4G27080_001, GSMUA_Achr9G11120_001, GSMUA_Achr6G23540_001, GSMUA_Achr11G06460_001, GSMUA_AchrUn_randomG08730_001, GSMUA_Achr7G05210_001,
GSMUA_Achr6G04280_001, GSMUA_Achr1G07150_001, GSMUA_Achr1G22860_001, GSMUA_AchrUn_randomG11720_001, GSMUA_Achr9G03920_001, GSMUA_Achr9G17660_001, GSMUA_Achr8G20970_001, GSMUA_Achr8G25400_001, GSMUA_AchrUn_randomG20600_001, GSMUA_Achr4G16600_001, GSMUA_Achr7G19020_001, GSMUA_Achr1G12800_001, GSMUA_Achr10G09870_001, GSMUA_Achr9G07450_001, GSMUA_Achr6G13120_001, GSMUA_Achr9G05110_001, GSMUA_Achr2G02100_001, GSMUA_Achr4G33490_001, GSMUA_Achr6G01660_001, GSMUA_Achr6G29730_001, GSMUA_Achr10G00980_001, GSMUA_Achr5G27930_001, GSMUA_Achr3G29110_001, GSMUA_Achr3G15500_001, GSMUA_Achr3G21090_001,
GSMUA_Achr6G05550_001, GSMUA_Achr5G09340_001, GSMUA_Achr10G22850_001, GSMUA_Achr10G06980_001, GSMUA_Achr10G18480_001, GSMUA_Achr7G17010_001, GSMUA_Achr2G09260_001, GSMUA_Achr4G06850_001, GSMUA_Achr9G26240_001, GSMUA_Achr5G02490_001, GSMUA_Achr8G29440_001, GSMUA_Achr6G18260_001, GSMUA_Achr7G26150_001, GSMUA_Achr9G10630_001, GSMUA_Achr7G09100_001, GSMUA_Achr8G27530_001, GSMUA_Achr2G15690_001, GSMUA_Achr3G28090_001, GSMUA_Achr9G16180_001, GSMUA_Achr10G25280_001, GSMUA_Achr2G05230_001, GSMUA_AchrUn_randomG22600_001, GSMUA_Achr9G22520_001, GSMUA_Achr10G30330_001, GSMUA_Achr6G06480_001,
GSMUA_Achr5G13690_001, GSMUA_Achr1G11620_001, GSMUA_Achr7G09190_001, GSMUA_Achr8G09780_001, GSMUA_Achr1G14760_001, GSMUA_Achr11G07852_001, GSMUA_Achr8G19360_001, GSMUA_Achr5G29400_001, GSMUA_Achr11G22020_001, GSMUA_Achr1G06710_001, GSMUA_Achr1G22600_001, GSMUA_Achr1G15740_001, GSMUA_Achr1G23200_001, GSMUA_Achr8G13790_001, GSMUA_Achr9G19600_001, GSMUA_Achr10G04860_001, GSMUA_Achr2G18230_001, GSMUA_Achr10G08450_001, GSMUA_Achr10G31350_001, GSMUA_Achr10G07910_001, GSMUA_Achr5G11720_001, GSMUA_AchrUn_randomG08680_001, GSMUA_Achr9G20110_001, GSMUA_Achr2G06010_001, GSMUA_Achr10G26130_001,
GSMUA_Achr1G03250_001, GSMUA_Achr10G27730_001, GSMUA_Achr9G27330_001, GSMUA_Achr10G30790_001, GSMUA_Achr3G27010_001, GSMUA_Achr6G34130_001, GSMUA_Achr10G20972_001, GSMUA_Achr6G04270_001, GSMUA_Achr11G21690_001, GSMUA_Achr6G07610_001, GSMUA_Achr6G27650_001, GSMUA_AchrUn_randomG01380_001, GSMUA_Achr9G06380_001, GSMUA_Achr8G33880_001, GSMUA_Achr6G16760_001, GSMUA_Achr10G20060_001, GSMUA_Achr3G25600_001, GSMUA_Achr4G10870_001, GSMUA_Achr6G23510_001, GSMUA_Achr11G21660_001, GSMUA_Achr6G09030_001, GSMUA_AchrUn_randomG16870_001, GSMUA_Achr2G22590_001, GSMUA_Achr1G09800_001, GSMUA_Achr3G23920_001,
GSMUA_Achr9G09170_001, GSMUA_Achr7G07360_001, GSMUA_Achr8G21860_001, GSMUA_Achr7G15670_001, GSMUA_Achr4G01590_001, GSMUA_Achr5G27960_001, GSMUA_Achr8G02610_001, GSMUA_Achr11G15810_001, GSMUA_Achr10G03680_001, GSMUA_Achr10G10490_001, GSMUA_Achr7G02060_001, GSMUA_Achr4G10080_001, GSMUA_Achr11G12340_001, GSMUA_Achr8G15430_001, GSMUA_Achr11G12180_001, GSMUA_Achr4G16620_001, GSMUA_Achr10G08300_001, GSMUA_Achr4G02780_001, GSMUA_Achr8G30980_001, GSMUA_Achr10G12110_001, GSMUA_Achr4G16380_001, GSMUA_AchrUn_randomG06280_001, GSMUA_Achr11G07270_001, GSMUA_Achr3G22760_001, GSMUA_Achr10G03210_001,
GSMUA_Achr10G20840_001, GSMUA_Achr11G24080_001, GSMUA_Achr1G20960_001, GSMUA_Achr1G06050_001, GSMUA_Achr8G22860_001, GSMUA_Achr2G02530_001, GSMUA_Achr8G11680_001, GSMUA_Achr9G12090_001, GSMUA_Achr10G08970_001, GSMUA_Achr6G30190_001, GSMUA_Achr3G31880_001, GSMUA_Achr7G11350_001, GSMUA_Achr9G30210_001, GSMUA_Achr8G05360_001, GSMUA_Achr6G05760_001, GSMUA_Achr7G00920_001, GSMUA_Achr3G09320_001, GSMUA_Achr8G02600_001, GSMUA_Achr9G16350_001, GSMUA_Achr4G25580_001, GSMUA_Achr10G03280_001, GSMUA_Achr11G18590_001, GSMUA_Achr8G27620_001, GSMUA_Achr7G14890_001, GSMUA_Achr4G07370_001,
GSMUA_Achr9G23520_001, GSMUA_Achr1G27400_001, GSMUA_Achr8G30040_001, GSMUA_Achr7G26930_001, GSMUA_AchrUn_randomG05060_001, GSMUA_Achr1G00380_001, GSMUA_Achr2G08620_001, GSMUA_Achr2G22740_001, GSMUA_Achr1G12910_001, GSMUA_Achr5G05990_001, GSMUA_Achr7G21800_001, GSMUA_AchrUn_randomG15900_001, GSMUA_Achr4G09170_001, GSMUA_AchrUn_randomG18990_001, GSMUA_AchrUn_randomG07460_001, GSMUA_Achr5G12440_001, GSMUA_Achr2G07880_001, GSMUA_Achr4G32680_001, GSMUA_Achr6G09940_001, GSMUA_Achr4G20250_001, GSMUA_AchrUn_randomG27490_001, GSMUA_Achr9G16380_001, GSMUA_AchrUn_randomG14850_001, GSMUA_Achr8G18740_001, GSMUA_Achr11G12960_001,
GSMUA_Achr8G25220_001, GSMUA_Achr3G03080_001, GSMUA_Achr5G25520_001, GSMUA_Achr3G12840_001, GSMUA_Achr6G05470_001, GSMUA_Achr11G16320_001, GSMUA_Achr4G02910_001, GSMUA_Achr7G12690_001, GSMUA_Achr7G12120_001, GSMUA_Achr7G22710_001, GSMUA_Achr2G02180_001, GSMUA_Achr10G24020_001, GSMUA_Achr10G23370_001, GSMUA_Achr10G06310_001, GSMUA_Achr9G09260_001, GSMUA_Achr6G29380_001, GSMUA_Achr1G22900_001, GSMUA_Achr4G02970_001, GSMUA_Achr2G11270_001, GSMUA_Achr8G27640_001, GSMUA_Achr4G01030_001, GSMUA_Achr9G12190_001, GSMUA_Achr5G18510_001, GSMUA_AchrUn_randomG10880_001, GSMUA_Achr1G21750_001,
GSMUA_Achr1G11660_001, GSMUA_Achr11G05690_001, GSMUA_Achr3G00690_001, GSMUA_Achr11G04750_001, GSMUA_Achr5G13230_001, GSMUA_Achr1G23430_001, GSMUA_Achr6G06350_001, GSMUA_Achr11G03770_001, GSMUA_Achr5G20200_001, GSMUA_Achr10G00600_001, GSMUA_Achr1G18540_001, GSMUA_Achr6G11270_001, GSMUA_Achr10G19850_001, GSMUA_Achr7G09040_001, GSMUA_Achr9G19120_001, GSMUA_Achr6G14720_001, GSMUA_Achr2G08840_001, GSMUA_Achr3G04660_001, GSMUA_Achr3G10710_001, GSMUA_Achr8G12110_001, GSMUA_Achr10G31210_001, GSMUA_Achr3G30210_001, GSMUA_AchrUn_randomG07540_001, GSMUA_AchrUn_randomG00700_001, GSMUA_Achr11G18610_001,
GSMUA_Achr7G07630_001, GSMUA_Achr9G28340_001, GSMUA_Achr3G32210_001, GSMUA_Achr11G14682_001, GSMUA_Achr10G26490_001, GSMUA_Achr8G20300_001, GSMUA_Achr6G31060_001, GSMUA_Achr2G18540_001, GSMUA_Achr2G06600_001, GSMUA_Achr2G05680_001, GSMUA_Achr5G12590_001, GSMUA_Achr8G04850_001, GSMUA_Achr11G25450_001, GSMUA_Achr2G17650_001, GSMUA_Achr6G03950_001, GSMUA_Achr4G20300_001, GSMUA_Achr3G08470_001, GSMUA_Achr6G00170_001, GSMUA_Achr2G16060_001, GSMUA_Achr11G07340_001, GSMUA_Achr8G24350_001, GSMUA_Achr8G13200_001, GSMUA_Achr11G24250_001, GSMUA_Achr8G28050_001, GSMUA_Achr5G28380_001,
GSMUA_Achr5G02520_001, GSMUA_AchrUn_randomG06420_001, GSMUA_Achr11G23070_001, GSMUA_Achr4G28990_001, GSMUA_Achr11G13320_001, GSMUA_Achr6G02190_001, GSMUA_Achr6G11840_001, GSMUA_Achr8G23400_001, GSMUA_Achr6G29620_001, GSMUA_Achr3G18540_001, GSMUA_Achr7G12400_001, GSMUA_Achr3G32380_001, GSMUA_Achr5G22950_001, GSMUA_Achr6G31530_001, GSMUA_Achr9G01560_001, GSMUA_AchrUn_randomG16990_001, GSMUA_Achr10G06660_001, GSMUA_Achr6G24810_001, GSMUA_Achr5G11310_001, GSMUA_Achr1G14090_001, GSMUA_Achr7G00890_001, GSMUA_Achr5G18560_001, GSMUA_Achr1G15230_001, GSMUA_Achr8G12890_001, GSMUA_Achr5G07210_001,
GSMUA_Achr10G23870_001, GSMUA_AchrUn_randomG18480_001, GSMUA_Achr11G07750_001, GSMUA_Achr2G19190_001, GSMUA_Achr5G03080_001, GSMUA_Achr5G04000_001, GSMUA_Achr6G07880_001, GSMUA_AchrUn_randomG01320_001, GSMUA_Achr7G03780_001, GSMUA_Achr8G28030_001, GSMUA_AchrUn_randomG25230_001, GSMUA_Achr8G15240_001, GSMUA_Achr1G13930_001, GSMUA_Achr4G15070_001, GSMUA_Achr8G21680_001, GSMUA_Achr6G15392_001, GSMUA_Achr2G18380_001, GSMUA_Achr10G11560_001, GSMUA_Achr11G02310_001, GSMUA_AchrUn_randomG07260_001, GSMUA_Achr6G05870_001, GSMUA_Achr11G18540_001, GSMUA_AchrUn_randomG02700_001, GSMUA_Achr1G24400_001, GSMUA_Achr3G25560_001,
GSMUA_Achr9G25890_001, GSMUA_Achr8G30580_001, GSMUA_Achr4G16860_001, GSMUA_Achr4G05370_001, GSMUA_Achr4G09960_001, GSMUA_Achr4G23840_001, GSMUA_Achr4G20400_001, GSMUA_Achr4G16350_001, GSMUA_Achr6G35160_001, GSMUA_Achr7G05990_001, GSMUA_Achr10G29400_001, GSMUA_Achr3G31720_001, GSMUA_AchrUn_randomG13210_001, GSMUA_Achr2G07590_001, GSMUA_Achr3G19270_001, GSMUA_Achr8G19480_001, GSMUA_Achr3G09470_001, GSMUA_Achr10G16730_001, GSMUA_Achr1G12160_001, GSMUA_Achr6G36710_001, GSMUA_Achr5G21120_001, GSMUA_Achr8G11930_001, GSMUA_Achr8G25140_001, GSMUA_Achr6G10560_001, GSMUA_Achr11G20500_001,
GSMUA_Achr11G14110_001, GSMUA_Achr5G02030_001, GSMUA_Achr5G08490_001, GSMUA_Achr10G14570_001, GSMUA_Achr11G07840_001, GSMUA_Achr9G17810_001, GSMUA_Achr2G09790_001, GSMUA_Achr8G32560_001, GSMUA_Achr9G08110_001, GSMUA_Achr6G03370_001, GSMUA_Achr9G09330_001, GSMUA_Achr7G05180_001, GSMUA_Achr4G14160_001, GSMUA_Achr10G09330_001, GSMUA_Achr4G11650_001, GSMUA_Achr9G06760_001, GSMUA_Achr4G04630_001, GSMUA_Achr10G30420_001, GSMUA_Achr10G08690_001, GSMUA_Achr8G22150_001, GSMUA_Achr1G17900_001, GSMUA_Achr4G04850_001, GSMUA_Achr10G03230_001, GSMUA_Achr10G20320_001, GSMUA_Achr9G03950_001,
GSMUA_Achr3G01630_001, GSMUA_Achr7G15350_001, GSMUA_Achr6G35150_001, GSMUA_Achr2G12800_001, GSMUA_Achr6G27360_001, GSMUA_AchrUn_randomG04600_001, GSMUA_Achr8G20230_001, GSMUA_Achr10G08210_001, GSMUA_Achr3G26260_001, GSMUA_Achr7G08250_001, GSMUA_Achr6G22700_001, GSMUA_Achr4G16170_001, GSMUA_Achr4G10570_001, GSMUA_Achr8G21260_001, GSMUA_Achr10G22500_001, GSMUA_Achr11G17890_001, GSMUA_Achr4G16540_001, GSMUA_Achr3G05970_001, GSMUA_Achr3G12960_001, GSMUA_Achr1G26500_001, GSMUA_Achr6G14750_001, GSMUA_Achr5G08220_001, GSMUA_Achr7G10700_001, GSMUA_Achr3G19850_001, GSMUA_AchrUn_randomG03030_001,
GSMUA_Achr8G16810_001, GSMUA_Achr11G03710_001, GSMUA_Achr7G03940_001, GSMUA_Achr5G13360_001, GSMUA_Achr1G21030_001, GSMUA_AchrUn_randomG20980_001, GSMUA_Achr9G20670_001, GSMUA_Achr2G00910_001, GSMUA_Achr7G15270_001, GSMUA_Achr8G21190_001, GSMUA_Achr8G31700_001, GSMUA_Achr10G01530_001, GSMUA_Achr5G07550_001, GSMUA_AchrUn_randomG22900_001, GSMUA_Achr9G11160_001, GSMUA_Achr5G02470_001, GSMUA_Achr4G07580_001, GSMUA_Achr6G30450_001, GSMUA_Achr10G08950_001, GSMUA_Achr8G03430_001, GSMUA_Achr9G13040_001, GSMUA_Achr2G12840_001, GSMUA_Achr11G25470_001, GSMUA_Achr1G14990_001, GSMUA_Achr11G22620_001,
GSMUA_Achr8G12470_001, GSMUA_Achr11G20510_001, GSMUA_Achr10G12700_001, GSMUA_Achr5G26850_001, GSMUA_Achr1G07750_001, GSMUA_Achr7G02610_001, GSMUA_Achr8G25880_001, GSMUA_AchrUn_randomG18860_001, GSMUA_Achr10G22860_001, GSMUA_Achr4G19760_001, GSMUA_Achr1G04950_001, GSMUA_Achr1G02570_001, GSMUA_Achr1G04500_001, GSMUA_Achr3G26150_001, GSMUA_Achr4G10380_001, GSMUA_Achr6G18100_001, GSMUA_Achr10G01330_001, GSMUA_Achr4G28500_001, GSMUA_Achr6G15580_001, GSMUA_Achr3G10400_001, GSMUA_Achr3G21750_001, GSMUA_Achr11G00370_001, GSMUA_Achr8G00090_001, GSMUA_Achr4G29480_001, GSMUA_Achr8G29620_001
